Reactions with no subsystem in Verminephrobacter aporrectodeae subsp tuberculatae At4
Subsystem of EMBL GEMs Verminephrobacter aporrectodeae subsp tuberculatae At4, a genome-scale metabolic model of Verminephrobacter aporrectodeae subsp tuberculatae At4. It holds 9 reactions and 7 genes.

reaction | equation | compartment | EC | gene rule | PMID
ALCD3: Alcohol dehydrogenase (propanol) | NAD+ + 1-Propanol <=> H+ + NADH + Propanal | cytosol | 1.1.1.202 | WP_010106583.1 | -
CYSS2 | O-Acetyl-L-serine + Thiosulfate => Acetate + S-Sulfo-L-cysteine | cytosol | 2.5.1.47 | WP_010108058.1 | -
ECOAH5_2: 3 hydroxyacyl CoA dehydratase  3 hydroxydodecanoyl CoA | (S)-3-Hydroxydodecanoyl-CoA <=> H2O + Trans Dodec 2 enoyl CoA | cytosol | - | WP_010107587.1 | -
GRXR: Glutaredoxin reductase | Glutaredoxin (oxidized) + 2 Reduced glutathione => Glutaredoxin (reduced) + Oxidized glutathione | cytosol | 1.8.4.2 | WP_010100001.1 or WP_010108241.1 | -
KAT2: 3-ketoacyl-CoA thiolase | 3-Oxohexanoyl-CoA + CoA => Acetyl-CoA + Butanoyl-CoA | cytosol | 2.3.1.9 | WP_010099861.1 | -
HMGCOASi: Hydroxymethylglutaryl CoA synthase (ir) | Acetoacetyl-CoA + Acetyl-CoA + H2O => CoA + H+ + Hydroxymethylglutaryl CoA | cytosol | 2.3.3.10 | - | -
PGM_1: Phosphoglycerate mutase | 3-Phospho-D-glycerate <=> D-Glycerate 2-phosphate | cytosol | 5.4.2.12 | WP_010106201.1 | -
SULR3_1: Sulfite reductase (ferredoxin dependent) | 8 H+ + Sulfite + 3 Ferredoxin (reduced form 4:2) => 3 H2O + Hydrogen sulfide + 3 Ferredoxin (oxidized form 4:2) | cytosol | - | - | -
Growth: Biomass reaction | 0.000215957 10-Formyltetrahydrofolate + 0.497466 L-Alanine + 0.000215957 S-Adenosyl-L-methionine + 0.286451 L-Arginine + 0.233442 L-Asparagine + 0.233442 L-Aspartate + 52.4155 ATP + 0.00504062 Calcium + 0.00504062 Chloride + 0.000557809 CoA + 9.68419e-05 Co2+ + 0.129292 CTP + 0.000686609 Cu2+ + 0.0886878 L-Cysteine + 0.0253397 DATP + 0.0261638 DCTP + 0.0261638 DGTP + 0.0253397 DTTP + 0.000215957 FAD + 0.00650293 Fe2+ + 0.00756142 Fe3+ + 0.254849 L-Glutamine + 0.254849 L-Glutamate + 0.59329 Glycine + 0.208303 GTP + 47.0666 H2O + 0.0917461 L-Histidine + 0.281354 L-Isoleucine + 0.189029 Potassium + 0.436303 L-Leucine + 0.332324 L-Lysine + 0.148832 L-Methionine + 0.00840103 Magnesium + 0.000215957 5,10-Methylenetetrahydrofolate + 0.000669178 Mn2+ + 9.68419e-05 Menaquinol 8 + 0.00177318 NAD+ + 0.000432883 NADP+ + 0.179414 L-Phenylalanine + 0.214074 L-Proline + 0.000215957 Pyridoxal 5'-phosphate + 0.000215957 Riboflavin + 0.208977 L-Serine + 0.004201 Sulfate + 0.000215957 5,6,7,8-Tetrahydrofolate + 0.000215957 Thiamine diphosphate + 0.245675 L-Threonine + 0.0550478 L-Tryptophan + 0.133541 L-Tyrosine + 0.0968419 Undecaprenyl-diphospho-N-acetylmuramoyl-(N-acetylglucosamine)-L-ala-D-glu-meso-2,6-diaminopimeloyl-D-ala-D-ala + 0.139553 UTP + 0.409798 L-Valine + 0.000330231 Zinc => 52.2462 ADP + 52.2462 H+ + 52.242 Phosphate + 0.749462 Diphosphate | cytosol | - | - | -